# Carbohydrate metabolism > sorbitol metabolism

Organism: Salvia bowleyana
Source: MapMan bin assignment (PLAZA 5.0)

Carbohydrate metabolism > sorbitol metabolism > sorbitol dehydrogenase (1):
SalBow4G0994

Identifier: 3.5
Parent bin: Carbohydrate metabolism
Child terms with annotated genes: Carbohydrate metabolism > sorbitol metabolism > sorbitol dehydrogenase (1)
